Pyridoxal 5'-phosphate biosynthesis in Propionibacterium freudenreichii subsp. shermanii CIRM-BIA1

Class: Cofactor biosynthesis. Proteins placed by automatic annotation (unreviewed entries).

Member: pyridoxal 5'-phosphate synthase (glutamine hydrolyzing) (EC 4.3.3.6). Genes: pdxS (PFREUD_15040, D7GEP2)
  aldehydo-D-ribose 5-phosphate + D-glyceraldehyde 3-phosphate + L-glutamine = pyridoxal 5'-phosphate + L-glutamate + phosphate + 3 H2O + H(+) [RHEA:31507]
Member: pyridoxal 5'-phosphate synthase (glutamine hydrolyzing) (EC 4.3.3.6); glutaminase (EC 3.5.1.2). Genes: pdxT (PFREUD_15030, D7GEP1)
  aldehydo-D-ribose 5-phosphate + D-glyceraldehyde 3-phosphate + L-glutamine = pyridoxal 5'-phosphate + L-glutamate + phosphate + 3 H2O + H(+) [RHEA:31507]
  L-glutamine + H2O = L-glutamate + NH4(+) [RHEA:15889]
